alpha-Linolenic acid metabolism - Vitreoscilla sp. C1
KEGG pathway vit00592
Organism: Vitreoscilla sp. C1 (Prokaryotes > Bacteria > Betaproteobacteria > Vitreoscilla)
Derived from the reference map by orthology, which does not show that the pathway is active here.
Class: Metabolism > Lipid metabolism

Reactions:
* 3-Oxo-OPC8-CoA => OPC6-CoA. OPC6-CoA + Acetyl-CoA <=> CoA + 3-Oxo-OPC8-CoA (R07891, EC 2.3.1.16). Catalysed by acetyl-CoA acyltransferase: ADP71_01320.
* 3-Oxo-OPC6-CoA => OPC4-CoA. OPC4-CoA + Acetyl-CoA <=> CoA + 3-Oxo-OPC6-CoA (R07895, EC 2.3.1.16). Catalysed by acetyl-CoA acyltransferase: ADP71_01320.
* 3-Oxo-OPC4-CoA => (+)-7-Isojasmonic acid CoA. (+)-7-Isojasmonic acid CoA + Acetyl-CoA <=> CoA + 3-Oxo-OPC4-CoA (R07899, EC 2.3.1.16). Catalysed by acetyl-CoA acyltransferase: ADP71_01320.
* Phosphatidylcholine => (9Z,12Z,15Z)-Octadecatrienoic acid. Phosphatidylcholine + H2O <=> 1-Acyl-sn-glycero-3-phosphocholine + (9Z,12Z,15Z)-Octadecatrienoic acid (R07859, EC 3.1.1.4). Catalysed by phospholipase A1/A2: ADP71_02710.
* Phosphatidylcholine => (9Z,12Z,15Z)-Octadecatrienoic acid. Phosphatidylcholine + H2O <=> 2-Acyl-sn-glycero-3-phosphocholine + (9Z,12Z,15Z)-Octadecatrienoic acid (R07860, EC 3.1.1.32). Catalysed by phospholipase A1/A2: ADP71_02710.
